Phytoene biosynthesis in Dissoconium aciculare CBS 342.82

Class: Carotenoid biosynthesis. Proteins placed by automatic annotation (unreviewed entries).

Sub-pathway: all-trans-phytoene from geranylgeranyl diphosphate
Step 1 of 1: 15-cis-phytoene synthase (EC 2.5.1.32); lycopene beta-cyclase (EC 5.5.1.19). Genes: K489DRAFT_384125 (A0A6J3LX47)
  2 (2E,6E,10E)-geranylgeranyl diphosphate = 15-cis-phytoene + 2 diphosphate [RHEA:34475]
  gamma-carotene = all-trans-beta-carotene [RHEA:32239]
  all-trans-lycopene = gamma-carotene [RHEA:32219]
